Ergosterol biosynthesis in Aspergillus puulaauensis

Class: Steroid metabolism. Proteins placed by automatic annotation (unreviewed entries).

Other members. Genes: ERG2 (APUU_11601S, A0A7R8AIS6)
